# Protein modification > phosphorylation > CK protein kinase superfamily > protein kinase (CKL)

Organism: Lupinus albus
Source: MapMan bin assignment (PLAZA 5.0)

Genes assigned to this bin (19):
- Lalb_Chr12g0199871
- Lalb_Chr02g0150151
- Lalb_Chr05g0223081
- Lalb_Chr23g0276481
- Lalb_Chr24g0396511
- Lalb_Chr14g0371721
- Lalb_Chr04g0263281
- Lalb_Chr22g0352631
- Lalb_Chr11g0064451
- Lalb_Chr02g0152611
- Lalb_Chr06g0170571
- Lalb_Chr06g0169081
- Lalb_Chr01g0019601
- Lalb_Chr11g0074541
- Lalb_Chr08g0243141
- Lalb_Chr03g0037251
- Lalb_Chr14g0362461
- Lalb_Chr13g0299611
- Lalb_Chr21g0312081

Identifier: 18.4.4.1
Parent bin: Protein modification > phosphorylation > CK protein kinase superfamily
